Organism: Faecalibaculum rodentium ALO17, genome GCF_001564455.1 (Erysipelotrichia); 7 of 16 orthologous groups of one pathway present.

- RpoA, DNA-directed RNA polymerase, alpha subunit/40 kD subunit (COG0202): aalo17_RS02070 (WP_067554952.1, 317 aa), aalo17_RS09420 (WP_067558686.1, 316 aa)
- RpoB, DNA-directed RNA polymerase, beta subunit/140 kD subunit (COG0085): aalo17_RS02250 (WP_067555041.1, 1426 aa)
- RpoC, DNA-directed RNA polymerase, beta' subunit/160 kD subunit (COG0086): aalo17_RS02255 (WP_067555045.1, 1294 aa)
- RpoD, DNA-directed RNA polymerase, sigma subunit (sigma70/sigma32) (COG0568): aalo17_RS04945 (WP_236940533.1, 347 aa)
- RpoE, DNA-directed RNA polymerase specialized sigma subunit, sigma24 family (COG1595): aalo17_RS05255 (WP_067556491.1, 158 aa), aalo17_RS11380 (WP_067559671.1, 162 aa)
- RpoE, DNA-directed RNA polymerase, delta subunit (COG3343): aalo17_RS12310 (WP_067559979.1, 101 aa)
- RpoN, DNA-directed RNA polymerase specialized sigma subunit, sigma54 homolog (COG1508): aalo17_RS01080 (WP_067554422.1, 405 aa)
Not found in this genome: RpoEps (COG5503), RpoF (COG1460), RpoZ (COG1758), FliA (COG1191), RPB5 (COG2012), RPB7 (COG1095), RPB9 (COG1594), RPB11 (COG1761), RPC10 (COG1996)

Pathway or system: RNA polymerase.
